A KEGG organism pathway
Organism: Clostridium chauvoei (Prokaryotes > Bacteria > Clostridia > Clostridium)
Projected from a reference pathway through KEGG orthologs, so not all of it need apply to this organism.

Reaction sequence 1
1) D-Fructose 6-phosphate => D-Glucosamine 6-phosphate. L-Glutamine + D-Fructose 6-phosphate <=> L-Glutamate + D-Glucosamine 6-phosphate (R00768, EC 2.6.1.16). Catalysed by glutamine---fructose-6-phosphate transaminase (isomerizing): BTM20_12900.
2) D-Glucosamine 6-phosphate <=> alpha-D-Glucosamine 1-phosphate. alpha-D-Glucosamine 1-phosphate <=> D-Glucosamine 6-phosphate (R02060, EC 5.4.2.10). Catalysed by phosphoglucosamine mutase: BTM20_01460.
3) alpha-D-Glucosamine 1-phosphate => N-Acetyl-alpha-D-glucosamine 1-phosphate. Acetyl-CoA + alpha-D-Glucosamine 1-phosphate <=> CoA + N-Acetyl-alpha-D-glucosamine 1-phosphate (R05332, EC 2.3.1.157). Catalysed by bifunctional UDP-N-acetylglucosamine pyrophosphorylase / glucosamine-1-phosphate N-acetyltransferase: BTM20_00690.
4) N-Acetyl-alpha-D-glucosamine 1-phosphate => UDP-N-acetyl-alpha-D-glucosamine. UTP + N-Acetyl-alpha-D-glucosamine 1-phosphate <=> Diphosphate + UDP-N-acetyl-alpha-D-glucosamine (R00416, EC 2.7.7.23). Catalysed by bifunctional UDP-N-acetylglucosamine pyrophosphorylase / glucosamine-1-phosphate N-acetyltransferase: BTM20_00690.
5) UDP-N-acetyl-alpha-D-glucosamine => UDP-N-acetyl-3-(1-carboxyvinyl)-D-glucosamine. Phosphoenolpyruvate + UDP-N-acetyl-alpha-D-glucosamine <=> UDP-N-acetyl-3-(1-carboxyvinyl)-D-glucosamine + Orthophosphate (R00660, EC 2.5.1.7). Catalysed by UDP-N-acetylglucosamine 1-carboxyvinyltransferase: BTM20_13215, BTM20_12065.
6) UDP-N-acetyl-3-(1-carboxyvinyl)-D-glucosamine => UDP-N-acetylmuramate. UDP-N-acetylmuramate + NAD+ <=> UDP-N-acetyl-3-(1-carboxyvinyl)-D-glucosamine + NADH + H+ (R03191, EC 1.3.1.98). Catalysed by UDP-N-acetylmuramate dehydrogenase: BTM20_02050. Alternatively: UDP-N-acetylmuramate + NADP+ <=> UDP-N-acetyl-3-(1-carboxyvinyl)-D-glucosamine + NADPH + H+ (R03192, EC 1.3.1.98). Catalysed by UDP-N-acetylmuramate dehydrogenase: BTM20_02050.

Reaction sequence 2
1) alpha-D-Glucose => alpha-D-Glucose 6-phosphate. ATP + alpha-D-Glucose <=> ADP + alpha-D-Glucose 6-phosphate (R01786, EC 2.7.1.2). Catalysed by glucokinase: BTM20_02730, BTM20_00150.
2) alpha-D-Glucose 6-phosphate <=> D-Glucose 1-phosphate. D-Glucose 1-phosphate <=> alpha-D-Glucose 6-phosphate (R00959, EC 5.4.2.2). Catalysed by phosphoglucomutase: BTM20_08410.
3) D-Glucose 1-phosphate <=> UDP-glucose. UTP + D-Glucose 1-phosphate <=> Diphosphate + UDP-glucose (R00289, EC 2.7.7.9). Catalysed by UTP--glucose-1-phosphate uridylyltransferase: BTM20_03165, BTM20_03750.

Reaction sequence 3
1) alpha-D-Galactose => alpha-D-Galactose 1-phosphate. ATP + alpha-D-Galactose <=> ADP + alpha-D-Galactose 1-phosphate (R01092, EC 2.7.1.6). Catalysed by galactokinase: BTM20_05500.
2) alpha-D-Galactose 1-phosphate <=> UDP-alpha-D-galactose. UDP-glucose + alpha-D-Galactose 1-phosphate <=> D-Glucose 1-phosphate + UDP-alpha-D-galactose (R00955, EC 2.7.7.12). Catalysed by UDPglucose--hexose-1-phosphate uridylyltransferase: BTM20_05505.

Reaction sequence 4 (genes listed for only part of it)
1) D-Fructose 6-phosphate <=> D-Mannose 6-phosphate. D-Mannose 6-phosphate <=> D-Fructose 6-phosphate (R00772, EC 5.3.1.8). Catalysed by mannose-6-phosphate isomerase: BTM20_02735.
2) D-Mannose 6-phosphate <=> D-Mannose 1-phosphate. Reaction R01818. No gene is listed for this step.
3) D-Mannose 1-phosphate <=> GDP-mannose. GTP + D-Mannose 1-phosphate <=> Diphosphate + GDP-mannose (R00885, EC 2.7.7.13). Catalysed by mannose-1-phosphate guanylyltransferase: BTM20_02975, BTM20_12735.

Further reactions
* UDP-glucose <=> UDP-alpha-D-galactose (R00291, EC 5.1.3.2). Catalysed by UDP-glucose 4-epimerase: BTM20_03055, BTM20_03625, BTM20_01900.
* D-Glucosamine 6-phosphate => D-Fructose 6-phosphate. D-Glucosamine 6-phosphate + H2O <=> D-Fructose 6-phosphate + Ammonia (R00765, EC 3.5.99.6). Catalysed by glucosamine-6-phosphate deaminase: BTM20_01020.
* UDP-N-acetyl-alpha-D-glucosamine <=> UDP-N-acetyl-D-mannosamine (R00420, EC 5.1.3.14). Catalysed by UDP-N-acetylglucosamine 2-epimerase (non-hydrolysing): BTM20_03050, BTM20_12125.
* N-Acetyl-D-mannosamine 6-phosphate <=> N-Acetyl-D-glucosamine 6-phosphate. N-Acetyl-D-glucosamine 6-phosphate <=> N-Acetyl-D-mannosamine 6-phosphate (R02087, EC 5.1.3.9). Catalysed by N-acylglucosamine-6-phosphate 2-epimerase: BTM20_03905, BTM20_03915.
* N-Acetyl-D-glucosamine 6-phosphate => D-Glucosamine 6-phosphate. N-Acetyl-D-glucosamine 6-phosphate + H2O <=> D-Glucosamine 6-phosphate + Acetate (R02059, EC 3.5.1.25). Catalysed by N-acetylglucosamine-6-phosphate deacetylase: BTM20_12000.
* N-Acetyl-D-glucosamine => N-Acetyl-D-glucosamine 6-phosphate. Protein N(pi)-phospho-L-histidine + N-Acetyl-D-glucosamine <=> Protein histidine + N-Acetyl-D-glucosamine 6-phosphate (R05199, EC 2.7.1.193). Catalysed by sugar PTS system EIIA component: BTM20_00250, BTM20_01560.
* Chitobiose => N-Acetyl-D-glucosamine. Chitobiose + H2O <=> 2 N-Acetyl-D-glucosamine (R00022, EC 3.2.1.52). Catalysed by hexosaminidase: BTM20_11510.
* N-Acetylmuramate => N-Acetylmuramic acid 6-phosphate. N-Acetylmuramate + Protein N(pi)-phospho-L-histidine <=> N-Acetylmuramic acid 6-phosphate + Protein histidine (R08559, EC 2.7.1.192). Catalysed by sugar PTS system EIIA component: BTM20_00250, BTM20_01560.
* alpha-D-Glucose 6-phosphate <=> beta-D-Fructose 6-phosphate (R02740, EC 5.3.1.9). Catalysed by glucose-6-phosphate isomerase: BTM20_12570.
* alpha-D-Glucose 6-phosphate <=> D-Fructose 6-phosphate (R13199, EC 5.3.1.9). Catalysed by glucose-6-phosphate isomerase: BTM20_12570.
* D-Glucose 1-phosphate <=> ADP-glucose. ATP + D-Glucose 1-phosphate <=> Diphosphate + ADP-glucose (R00948, EC 2.7.7.27). Catalysed by glucose-1-phosphate adenylyltransferase: BTM20_01590, BTM20_01595, BTM20_01690, BTM20_01695.
* GDP-L-fucose <=> GDP-4-dehydro-6-deoxy-D-mannose. GDP-L-fucose + NADP+ <=> GDP-4-dehydro-6-deoxy-D-mannose + NADPH + H+ (R05692, EC 1.1.1.271). Catalysed by GDP-L-fucose synthase: BTM20_02995.
* D-Fructose => D-Fructose 6-phosphate. ATP + D-Fructose <=> ADP + D-Fructose 6-phosphate (R00760, EC 2.7.1.4). Catalysed by fructokinase: BTM20_09920.
* D-Glucose => alpha-D-Glucose 6-phosphate. Protein N(pi)-phospho-L-histidine + D-Glucose <=> Protein histidine + alpha-D-Glucose 6-phosphate (R02738, EC 2.7.1.199). Catalysed by sugar PTS system EIIA component: BTM20_00250, BTM20_01560; glucose PTS system EIICB or EIICBA component: BTM20_03900; glucose PTS system EIICBA or EIICB component: BTM20_11860, BTM20_11865.

Other genes on the map
* BTM20_03920: N-acetylneuraminate lyase [K01639; EC 4.1.3.3]
* BTM20_03710: UDP-glucose 4-epimerase [K15894; EC 4.2.1.115]
* BTM20_03655: UDP-N-acetyl-D-glucosamine 2-epimerase, UDP-hydrolysing [K18429; EC 3.2.1.184]
* BTM20_03650: N-acetylneuraminate synthase [K18430; EC 2.5.1.101]
* BTM20_03700: CMP-N-acetlyneuraminic acid synthetase [K18431; EC 2.7.7.82]
* BTM20_02985: GDP-mannose 4,6-dehydratase [K01711; EC 4.2.1.47]

Name of this pathway: Amino sugar and nucleotide sugar metabolism - Clostridium chauvoei
KEGG pathway cchv00520
Class: Metabolism > Glycan biosynthesis and metabolism

Modules complete in this genome
* UDP-Glc biosynthesis, Glc => UDP-Glc (M00549)
* UDP-Gal biosynthesis, Gal => UDP-Gal (M00554)
* UDP-GlcNAc biosynthesis, prokaryotes, Fru-6P => UDP-GlcNAc (M00909)
* UDP-MurNAc biosynthesis, Fru-6P => UDP-MurNAc (M00995)
